MapMan bin: DNA damage response > photoreactivation
Species: Brachypodium distachyon
Database: MapMan bin assignment (PLAZA 5.0)
Identifier: 14.9
Parent bin: DNA damage response
Child terms with annotated genes: DNA damage response > photoreactivation > 6-4-type photolyase (UVR3) (1); DNA damage response > photoreactivation > class II photolyase (PHR1) (1)

DNA damage response > photoreactivation > 6-4-type photolyase (UVR3) (1):
LOC100823069

DNA damage response > photoreactivation > class II photolyase (PHR1) (1):
- LOC100838499 (deoxyribodipyrimidine photo-lyase)
